Path2Models BMID000000141080: Limonene and pinene degradation
Organism: Picrophilus torridus (strain ATCC 700027 / DSM 9790 / JCM 10055 / NBRC 100828)
1 reaction and 1 gene.
The model assigns no subsystems; reactions are grouped by the KEGG pathway of their KEGG reaction, so a group may be only a fragment of its pathway. Arrows are two-way because the pipeline did not curate directions.

1. Aldehyde:NAD+ oxidoreductase (MNXR4546_i), EC 1.2.1.3
   H2O + perillyl aldehyde + NAD(+) ⇌ 2 H(+) + NADH(2-) + perillate  (intracellular)
   Genes: PTO0225